XMP biosynthesis via salvage pathway in Pelagibacterium luteolum

Class: Purine metabolism. Proteins placed by automatic annotation (unreviewed entries).

Sub-pathway: XMP from xanthine
Step 1 of 1: xanthine phosphoribosyltransferase (EC 2.4.2.22); hypoxanthine phosphoribosyltransferase (EC 2.4.2.8). Genes: gpt (SAMN04487974_11370, A0A1G7YDT6)
  XMP + diphosphate = xanthine + 5-phospho-alpha-D-ribose 1-diphosphate [RHEA:10800]
  IMP + diphosphate = hypoxanthine + 5-phospho-alpha-D-ribose 1-diphosphate [RHEA:17973]
  GMP + diphosphate = guanine + 5-phospho-alpha-D-ribose 1-diphosphate [RHEA:25424]
